One subsystem of EMBL GEMs Photobacterium jeanii R 40508, a genome-scale metabolic model of Photobacterium jeanii R 40508: 8 reactions and 5 genes.
The model file names no subsystems; reactions are grouped by the subsystem or pathway that their identifiers have in BiGG, VMH, KEGG or MetaCyc, so a group may be only a fragment of its pathway.

reaction | equation | compartment | EC | gene rule | PMID
Alpha amylase | Starch => Dextrin | extracellular space | 3.2.1.1 | WP_068334478.1 | -
Beta glucosidase  cellobiose | H2O + Cellobiose => 2 D-Glucose | extracellular space | 3.2.1.21, 3.2.1.74 | WP_068336114.1 | -
Beta glucosidase  methyl alpha D glucoside | H2O + Alpha Methyl D glucoside => D-Glucose + Methanol | extracellular space | 3.2.1.21 | WP_068336114.1 | -
Beta glucosidase | H2O + Beta Methylglucoside => D-Glucose + Methanol | extracellular space | 3.2.1.21 | WP_068336114.1 | -
Glyoxalate carboligase | 2 Glyoxylate + H+ => CO2 + 2 Hydroxy 3 oxopropanoate | cytosol | 4.1.1.47 | - | -
2 hydroxy 3 oxopropionate reductase  NAD | (R)-Glycerate + NAD+ <=> H+ + NADH + 2 Hydroxy 3 oxopropanoate | cytosol | 1.1.1, 1.1.1.60 | WP_068335212.1 | -
Methyl cis aconitase | 2-Methylcitrate <=> Methylisocitrate | cytosol | - | WP_068327166.1 | -
Salicin 6 phosphate glucohydrolase | H2O + Salicin 6-phosphate => D-Glucose 6-phosphate + 2 Hydroxymethyl phenol | cytosol | 3.2.1.86 | WP_068326606.1 | -

Genes: WP_068334478.1, WP_068336114.1, WP_068335212.1, WP_068327166.1, WP_068326606.1

Subsystem: Carbohydrates and related molecules